Organism: Lentzea jiangxiensis. Proteins placed by automatic annotation (unreviewed entries).

Other members. Genes: SAMN05421507_119130 (A0A1H0WHL8)

Pathway: pectin degradation (glycan metabolism) in Lentzea jiangxiensis.
